Pathway: Fatty acid degradation - Hymenobacter latericius
KEGG pathway hyq00071
Organism: Hymenobacter latericius (Prokaryotes > Bacteria > Bacteroidota > Hymenobacter)
Genes are placed on KEGG's reference pathway by orthology. The organism may not use every step.
Only part of this genome's gene assignments is listed here.
Class: Metabolism > Lipid metabolism

## Reactions
  (S)-3-Hydroxyhexadecanoyl-CoA <=> 3-Oxopalmitoyl-CoA. (S)-3-Hydroxyhexadecanoyl-CoA + NAD+ <=> 3-Oxopalmitoyl-CoA + NADH + H+ (R04737, EC 1.1.1.35). Catalysed by 3-hydroxyacyl-CoA dehydrogenase: OIS50_17035.
  (S)-3-Hydroxytetradecanoyl-CoA <=> 3-Oxotetradecanoyl-CoA. (S)-3-Hydroxytetradecanoyl-CoA + NAD+ <=> 3-Oxotetradecanoyl-CoA + NADH (R04739, EC 1.1.1.35). Catalysed by 3-hydroxyacyl-CoA dehydrogenase: OIS50_17035.
  (S)-3-Hydroxydodecanoyl-CoA <=> 3-Oxododecanoyl-CoA. (S)-3-Hydroxydodecanoyl-CoA + NAD+ <=> 3-Oxododecanoyl-CoA + NADH + H+ (R04741, EC 1.1.1.35). Catalysed by 3-hydroxyacyl-CoA dehydrogenase: OIS50_17035.
  (S)-Hydroxydecanoyl-CoA <=> 3-Oxodecanoyl-CoA. (S)-Hydroxydecanoyl-CoA + NAD+ <=> 3-Oxodecanoyl-CoA + NADH + H+ (R04743, EC 1.1.1.35). Catalysed by 3-hydroxyacyl-CoA dehydrogenase: OIS50_17035.
  (S)-3-Hydroxyoctanoyl-CoA <=> 3-Oxooctanoyl-CoA. (S)-3-Hydroxyoctanoyl-CoA + NAD+ <=> 3-Oxooctanoyl-CoA + NADH + H+ (R04745, EC 1.1.1.35). Catalysed by 3-hydroxyacyl-CoA dehydrogenase: OIS50_17035.
  (S)-Hydroxyhexanoyl-CoA <=> 3-Oxohexanoyl-CoA. (S)-Hydroxyhexanoyl-CoA + NAD+ <=> 3-Oxohexanoyl-CoA + NADH + H+ (R04748, EC 1.1.1.35). Catalysed by 3-hydroxyacyl-CoA dehydrogenase: OIS50_17035.
  (S)-3-Hydroxybutanoyl-CoA <=> Acetoacetyl-CoA. (S)-3-Hydroxybutanoyl-CoA + NAD+ <=> Acetoacetyl-CoA + NADH + H+ (R01975, EC 1.1.1.35). Catalysed by 3-hydroxyacyl-CoA dehydrogenase: OIS50_17035.
  Aldehyde <=> Fatty acid. Aldehyde + NAD+ + H2O <=> Fatty acid + NADH + H+ (R00631, EC 1.2.1.3). Catalysed by aldehyde dehydrogenase (NAD+): OIS50_12885.
